Myo5a
Organism: Rattus norvegicus (translated from human by orthology)
Evidence: text mining, prediction, high-throughput screens or automatic expansion of pathway diagrams; not curated as such by hand
Identifier: A0A8I5ZJ51

Text-mined or predicted regulation:
- A0A8I6G4B8 acts on Myo5a [Sparser; PMID 28035048]
- Ins1 (Insulin-1) acts on Myo5a [Sparser; PMID 28035048]
- Transcription factors without a cited paper, each regulates transcription of Myo5a: A0A8I5ZMQ8, A6IHU9, E2f4, Ets1, Foxa1, Gata2, Gata3, Prdm14, Spi1, Tal1, Tfap2c [PAZAR, DoRothEA confidence D]; A0A8I6APA0, A6HB98, A6HC66, A6HL66, A6JXS1, F7EYG9, Hmbox1, Mnt, Ncoa2, Ncoa3, Nfkb2, Nr5a2, Prdm1, Sox10, Zzz3 [ReMap, DoRothEA confidence D]; A6IUK8, Tp63 [HOCOMOCO, JASPAR, ReMap, DoRothEA confidence C]; A6JDG0 [HOCOMOCO, ReMap, DoRothEA confidence C]; Mitf [PAZAR, ReMap, DoRothEA confidence B]; Tp53 [HOCOMOCO, JASPAR, PAZAR, DoRothEA confidence C]